Organism: Allosphingorhabdus lutea. Proteins placed by automatic annotation (unreviewed entries).

Member: glycerol-3-phosphate dehydrogenase [NAD(P)(+)] (EC 1.1.1.94); glycerol-3-phosphate dehydrogenase (NAD(+)) (EC 1.1.1.8). Genes: gpsA (LPB140_00065, A0A1L3J8R3)
  sn-glycerol 3-phosphate + NAD(+) = dihydroxyacetone phosphate + NADH + H(+) [RHEA:11092]
  sn-glycerol 3-phosphate + NADP(+) = dihydroxyacetone phosphate + NADPH + H(+) [RHEA:11096]

Pathway: glycerophospholipid metabolism (membrane lipid metabolism) in Allosphingorhabdus lutea.
